Alanine, aspartate and glutamate metabolism - Halogeometricum borinquense
KEGG pathway hbo00250
Organism: Halogeometricum borinquense (Prokaryotes > Archaea > Methanobacteriota > Halogeometricum)
Projected from a reference pathway through KEGG orthologs, so not all of it need apply to this organism.
Class: Metabolism > Amino acid metabolism

GABA (gamma-Aminobutyrate) shunt (module M00027, partly present):
1. L-Glutamate => 4-Aminobutanoate. Reaction R00261. No gene is listed for this step.
2. 4-Aminobutanoate <=> Succinate semialdehyde. 4-Aminobutanoate + 2-Oxoglutarate <=> Succinate semialdehyde + L-Glutamate (R01648, EC 2.6.1.19). Catalysed by 4-aminobutyrate aminotransferase: Hbor_13830.
3. Succinate semialdehyde => Succinate. Succinate semialdehyde + NAD+ + H2O <=> Succinate + NADH + H+ (R00713, EC 1.2.1.16). Catalysed by succinate-semialdehyde dehydrogenase / glutarate-semialdehyde dehydrogenase: Hbor_09570, Hbor_35300. Alternatively: Succinate semialdehyde + NADP+ + H2O <=> Succinate + NADPH + H+ (R00714, EC 1.2.1.16, 1.2.1.79). Catalysed by succinate-semialdehyde dehydrogenase / glutarate-semialdehyde dehydrogenase: Hbor_09570, Hbor_35300.

Further reactions:
L-Glutamate <=> Ammonia + 2-Oxoglutarate. L-Glutamate + NAD+ + H2O <=> 2-Oxoglutarate + Ammonia + NADH + H+ (R00243, EC 1.4.1.3). Catalysed by glutamate dehydrogenase (NAD(P)+): Hbor_17850, Hbor_17860.
L-Glutamate <=> Ammonia + 2-Oxoglutarate. L-Glutamate + NADP+ + H2O <=> 2-Oxoglutarate + Ammonia + NADPH + H+ (R00248, EC 1.4.1.3). Catalysed by glutamate dehydrogenase (NAD(P)+): Hbor_17850, Hbor_17860.
L-Glutamate => L-Glutamine. ATP + L-Glutamate + Ammonia <=> ADP + Orthophosphate + L-Glutamine (R00253, EC 6.3.1.2). Catalysed by glutamine synthetase: Hbor_29510.
L-Glutamine => Ammonia + L-Glutamate. L-Glutamine + H2O <=> L-Glutamate + Ammonia (R00256, EC 3.5.1.2, 6.3.5.5). Catalysed by carbamoyl-phosphate synthase large subunit: Hbor_07880; carbamoyl-phosphate synthase small subunit: Hbor_09060; phosphoribosylformylglycinamidine synthase subunit PurQ / glutaminase: Hbor_06280.
L-Glutamine => Carbamoyl phosphate. 2 ATP + L-Glutamine + HCO3- + H2O <=> 2 ADP + Orthophosphate + L-Glutamate + Carbamoyl phosphate (R00575, EC 6.3.5.5). Catalysed by carbamoyl-phosphate synthase large subunit: Hbor_07880; carbamoyl-phosphate synthase small subunit: Hbor_09060.
L-Glutamine => D-Glucosamine 6-phosphate. L-Glutamine + D-Fructose 6-phosphate <=> L-Glutamate + D-Glucosamine 6-phosphate (R00768, EC 2.6.1.16). Catalysed by glutamine---fructose-6-phosphate transaminase (isomerizing): Hbor_36540.
L-Glutamine => 5-Phosphoribosylamine. 5-Phosphoribosylamine + Diphosphate + L-Glutamate <=> L-Glutamine + 5-Phospho-alpha-D-ribose 1-diphosphate + H2O (R01072, EC 2.4.2.14). Catalysed by amidophosphoribosyltransferase: Hbor_11880.
Pyruvate => L-Alanine. L-Alanine + NAD+ + H2O <=> Pyruvate + Ammonia + NADH + H+ (R00396, EC 1.4.1.1). Catalysed by alanine dehydrogenase: Hbor_03070, Hbor_27410.
L-Aspartate <=> Oxaloacetate. L-Aspartate + 2-Oxoglutarate <=> Oxaloacetate + L-Glutamate (R00355, EC 2.6.1.1). Catalysed by aspartate aminotransferase: Hbor_16150, Hbor_21520, Hbor_35280.
L-Aspartate => Oxaloacetate. L-Aspartate + H2O + Oxygen <=> Oxaloacetate + Ammonia + Hydrogen peroxide (R00357, EC 1.4.3.16). Catalysed by L-aspartate oxidase: Hbor_10040.
L-Asparagine => L-Aspartate. L-Asparagine + H2O <=> L-Aspartate + Ammonia (R00485, EC 3.5.1.1). Catalysed by L-asparaginase: Hbor_08830; L-asparaginase / beta-aspartyl-peptidase: Hbor_09920.
L-Aspartate <=> L-Asparagine. ATP + L-Aspartate + L-Glutamine + H2O <=> AMP + Diphosphate + L-Asparagine + L-Glutamate (R00578, EC 6.3.5.4). Catalysed by asparagine synthase (glutamine-hydrolysing): Hbor_22320.
L-Aspartate => N6-(1,2-Dicarboxyethyl)-AMP. GTP + IMP + L-Aspartate <=> GDP + Orthophosphate + N6-(1,2-Dicarboxyethyl)-AMP (R01135, EC 6.3.4.4). Catalysed by adenylosuccinate synthase: Hbor_21110.
N6-(1,2-Dicarboxyethyl)-AMP => Fumarate. N6-(1,2-Dicarboxyethyl)-AMP <=> Fumarate + AMP (R01083, EC 4.3.2.2). Catalysed by adenylosuccinate lyase: Hbor_22730.
L-Aspartate => N-Carbamoyl-L-aspartate. Carbamoyl phosphate + L-Aspartate <=> Orthophosphate + N-Carbamoyl-L-aspartate (R01397, EC 2.1.3.2). Catalysed by aspartate carbamoyltransferase catalytic subunit: Hbor_17830; aspartate carbamoyltransferase regulatory subunit: Hbor_17820.
L-Aspartate => N-(L-Arginino)succinate. ATP + L-Citrulline + L-Aspartate <=> AMP + Diphosphate + N-(L-Arginino)succinate (R01954, EC 6.3.4.5). Catalysed by argininosuccinate synthase: Hbor_01700.
N-(L-Arginino)succinate => Fumarate. N-(L-Arginino)succinate <=> Fumarate + L-Arginine (R01086, EC 4.3.2.1). Catalysed by argininosuccinate lyase: Hbor_01710.
